Organism: Aegilops tauschii
Source: MapMan bin assignment (PLAZA 5.0)

Passenger complex (5):
AET5Gv20928700 AET5Gv20595900 AET6Gv20888200 AET2Gv20768000 AET1Gv20748400

Factor (2):
AET5Gv21119700, AET1Gv20597900

Histone H3 variant (1):
AET1Gv20727100

CENH3-recruitment factor (1):
AET2Gv20621700

MapMan bin: Cell cycle organisation > mitosis and meiosis > chromosome segregation > centromere assembly and maintenance
Identifier: 13.3.2.2
Parent bin: Cell cycle organisation > mitosis and meiosis > chromosome segregation
Child terms with annotated genes: Cell cycle organisation > mitosis and meiosis > chromosome segregation > centromere assembly and maintenance > chromosome passenger complex (CPC) (5); Cell cycle organisation > mitosis and meiosis > chromosome segregation > centromere assembly and maintenance > centromere maintenance factor (GIP) (2); Cell cycle organisation > mitosis and meiosis > chromosome segregation > centromere assembly and maintenance > histone H3 variant (CENH3) (1); Cell cycle organisation > mitosis and meiosis > chromosome segregation > centromere assembly and maintenance > CENH3-recruitment factor (KNL2/Mis18) (1)
